EMBL GEMs Salinimicrobium xinjiangense DSM 19287: Tyrosine, Tryptophan, and Phenylalanine Metabolism
Organism: Salinimicrobium xinjiangense DSM 19287
22 reactions and 22 genes.
The model file names no subsystems; reactions are grouped by the subsystem or pathway that their identifiers have in BiGG, VMH, KEGG or MetaCyc, so a group may be only a fragment of its pathway.

1. 3-deoxy-D-arabino-heptulosonate 7-phosphate synthetase, EC 2.5.1.54
   D-Erythrose 4-phosphate + H2O + Phosphoenolpyruvate => 2-Dehydro-3-deoxy-D-arabino-heptonate 7-phosphate + Phosphate  (cytosol)
   Genes: WP_029037223.1

2. 3-dehydroquinate synthase, EC 4.2.3.4
   2-Dehydro-3-deoxy-D-arabino-heptonate 7-phosphate => 3-Dehydroquinate + Phosphate  (cytosol)
   Genes: WP_029036182.1 or WP_029037737.1

3. 3-dehydroquinate dehydratase, irreversible, EC 4.2.1.10
   3-Dehydroquinate => 3-Dehydroshikimate + H2O  (cytosol)
   Genes: WP_029037374.1

4. Shikimate dehydrogenase, EC 1.1.1.282
   3-Dehydroshikimate + H+ + NADPH <=> NADP+ + Shikimate  (cytosol)
   Genes: WP_029036990.1

5. Shikimate kinase, EC 2.7.1.71
   ATP + Shikimate => ADP + H+ + Shikimate 5-phosphate  (cytosol)
   Genes: WP_029037737.1

6. 3-phosphoshikimate 1-carboxyvinyltransferase, EC 2.5.1.19
   Phosphoenolpyruvate + Shikimate 5-phosphate <=> 5-O-(1-Carboxyvinyl)-3-phosphoshikimate + Phosphate  (cytosol)
   Genes: WP_029037217.1

7. Chorismate synthase, EC 4.2.3.5
   5-O-(1-Carboxyvinyl)-3-phosphoshikimate => Chorismate + Phosphate  (cytosol)
   Genes: WP_029036071.1

8. Anthranilate synthase, EC 4.1.3.27
   Chorismate + L-Glutamine => Anthranilate + L-Glutamate + H+ + Pyruvate  (cytosol)
   Genes: WP_029038436.1 or WP_029038438.1 or (WP_029038437.1 and WP_029038438.1)

9. Anthranilate phosphoribosyltransferase, EC 2.4.2.18
   Anthranilate + 5-Phospho-alpha-D-ribose 1-diphosphate => Diphosphate + N-(5-Phospho-D-ribosyl)anthranilate  (cytosol)
   Genes: WP_029038436.1 or WP_029038438.1

10. Phosphoribosylanthranilate isomerase (irreversible), EC 5.3.1.24
   N-(5-Phospho-D-ribosyl)anthranilate => 1-(2-Carboxyphenylamino)-1-deoxy-D-ribulose 5-phosphate  (cytosol)
   Genes: WP_037374141.1

11. Indole-3-glycerol-phosphate synthase, EC 4.1.1.48
   1-(2-Carboxyphenylamino)-1-deoxy-D-ribulose 5-phosphate + H+ => C'-(3-Indolyl)-glycerol 3-phosphate + CO2 + H2O  (cytosol)
   Genes: WP_029038435.1 or WP_037374141.1

12. Tryptophan synthase (indoleglycerol phosphate), EC 4.2.1.20
   C'-(3-Indolyl)-glycerol 3-phosphate + L-Serine => Glyceraldehyde 3-phosphate + H2O + L-Tryptophan  (cytosol)
   Genes: WP_029038432.1

13. Tryptophan synthase (indoleglycerol phosphate), EC 4.2.1.20
   C'-(3-Indolyl)-glycerol 3-phosphate => Glyceraldehyde 3-phosphate + Indole  (cytosol)
   Genes: WP_029038432.1

14. Tryptophan synthase (indole), EC 4.2.1.20
   Indole + L-Serine => H2O + L-Tryptophan  (cytosol)
   Genes: WP_029038433.1

15. Phenylalanine transaminase, EC 2.6.1.9
   2-Oxoglutarate + L-Phenylalanine <=> L-Glutamate + Phenylpyruvate  (cytosol)
   Genes: WP_029037225.1 or WP_029037549.1 or WP_029037834.1 or WP_029038316.1

16. Tyrosine transaminase, EC 2.6.1.1, 2.6.1.5, 2.6.1.57
   2-Oxoglutarate + L-Tyrosine <=> 3-(4-Hydroxyphenyl)pyruvate + L-Glutamate  (cytosol)
   Genes: WP_029037225.1 or WP_029037549.1 or WP_029037834.1 or WP_029038316.1

17. Indolepyruvate ferredoxin oxidoreductase (hydroxyphenylpyvurate)
   3-(4-Hydroxyphenyl)pyruvate + CoA + Ferredoxin (oxidized form 4:2) <=> CO2 + H+ + 4 Hydroxyphenylacetyl CoA C29H42N7O18P3S + Ferredoxin (reduced form 4:2)  (cytosol)
   Genes: WP_029037835.1 and WP_037373939.1

18. Indolepyruvate ferredoxin oxidoreductase (phenylpyvurate)
   CoA + Phenylpyruvate + Ferredoxin (oxidized form 4:2) <=> CO2 + H+ + Phenylacetyl-CoA + Ferredoxin (reduced form 4:2)  (cytosol)
   Genes: WP_029037835.1 and WP_037373939.1

19. Indolepyruvate ferredoxin oxidoreductase
   CoA + Indolepyruvate + Ferredoxin (oxidized form 4:2) <=> CO2 + H+ + Ferredoxin (reduced form 4:2) + S-2-(indol-3-yl)acetyl-CoA  (cytosol)
   Genes: WP_029037835.1 and WP_037373939.1

20. Chorismate mutase, EC 5.4.99.5
   Chorismate => Prephenate  (cytosol)
   Genes: WP_029037223.1 or WP_029037226.1

21. Prephenate dehydrogenase, EC 1.3.1.12
   NAD+ + Prephenate => 3-(4-Hydroxyphenyl)pyruvate + CO2 + NADH  (cytosol)
   Genes: WP_029037224.1

22. Prephenate dehydratase, EC 4.2.1.91
   H+ + Prephenate => CO2 + H2O + Phenylpyruvate  (cytosol)
   Genes: WP_029037226.1